XMP biosynthesis via de novo pathway in Desulfoluna spongiiphila

Class: Purine metabolism. Proteins placed by automatic annotation (unreviewed entries).

Sub-pathway: XMP from IMP
Step 1 of 1: IMP dehydrogenase (EC 1.1.1.205). Genes: guaB (SAMN05216233_11973, A0A1G5IF58)
  IMP + NAD(+) + H2O = XMP + NADH + H(+) [RHEA:11708]
